# Circadian rhythm - fly - Aedes aegypti (yellow fever mosquito)
KEGG pathway aag04711
Organism: Aedes aegypti (yellow fever mosquito) (Eukaryotes > Animals > Insects > Diptera)
Genes are placed on KEGG's reference pathway by orthology. The organism may not use every step.
Class: Organismal Systems > Environmental adaptation

Circadian rhythm is an internal biological clock, which enables to sustain an approximately 24-hour rhythm in the absence of environmental cues. In the fruit fly Drosophila melanogaster, seven genes that contribute to the central clock function are known: period (per), timeless (tim), Clock (Clk), cycle (cyc), vrille (vri), double-time (dbt), and shaggy (sgg). The core of the circadian clock consists of molecular feedback loops where per and tim gene products (PER and TIM proteins) eventually turn off their own transcription. The CLK/CYC heterodimer activates transcription of per and tim genes, while the PER and TIM repressor proteins accumulate in the cytoplasm. After nuclear entry of PER and TIM, transcription is inhibited by direct binding of the PER/TIM heterodimer to the CLK/CYC heterodimer. This shutoff lasts until the PER and TIM proteins are degraded allowing a new round of transcription to occur.

Interactions and regulation (reference wiring, genes placed by orthology):
* dco phosphorylates per.
* per activates the complex of tim + dco + per.
* The complex of tim + dco + per changes state to the complex of dco + per + tim.
* The complex of dco + per + tim changes state to the complex of dco + per.
* The complex of dco + per inhibits the complex of 5573421 [ARNTL] + Clk.
* The complex of 5573421 [ARNTL] + Clk induces expression of per, cwo, vri, Pdp1 and tim.
* Pdp1 induces expression of Clk and 5573421 [ARNTL].
* vri represses expression of Clk and 5573421 [ARNTL].
* tim activates the complex of tim + dco + per.
* The complex of Lsm12a + 5569655 [ATXN2] + 5568528 [TYF] indirectly activates per.
* sgg phosphorylates tim.

Genes:
* dco (5573939): casein kinase I [K08960; EC 2.7.11.1]
* per (5570169): period circadian protein isoform X1 [K02633]
* Lsm12a (5569674): protein LSM12 homolog A [K23643]
* 5569655: ataxin-2 homolog isoform X1 [K23625]
* 5568528: nuclear pore complex protein DDB_G0274915 isoform X1 [K23644]
* tim (5567962): protein timeless isoform X1 [K12074]
* Clk (5576514): circadian locomoter output cycles protein kaput [K02223; EC 2.3.1.48]
* 5573421: aryl hydrocarbon receptor nuclear translocator-like protein 1 isoform X1 [K02296]
* cwo (5573469): transcription factor cwo isoform X1 [K27237]
* vri (5574731): uncharacterized protein LOC5574731 [K12114]
* Pdp1 (5566219): hepatic leukemia factor isoform X4 [K09057]
* sgg (5566167): glycogen synthase kinase-3 beta isoform X2 [K03083; EC 2.7.11.26]
